Target: Tgm3
Organism: Rattus norvegicus (translated from human by orthology)
Evidence: text mining, prediction, high-throughput screens or automatic expansion of pathway diagrams; not curated as such by hand
Identifier: D4A5U3
Protein name: Protein-glutamine gamma-glutamyltransferase E

Text-mined or predicted regulation:
Transcription factors without a cited paper, each regulates transcription of Tgm3: A0A8I5ZMQ8, Esr1, Fos, Gata3, Tfap2c, Tp53 [PAZAR, DoRothEA confidence D]; A6JL80, Zfp318 [ReMap, DoRothEA confidence D]; Foxa1, Hnf4a [ARACNe-GTEx, PAZAR, DoRothEA confidence D]
Transcription factors without a cited paper, each represses transcription of Tgm3: Sp1 [TFactS, TRRD, DoRothEA confidence D]